Molybdopterin biosynthesis in Brucella suis 1330

Class: Cofactor biosynthesis. Proteins placed by automatic annotation (unreviewed entries).

Member: molybdopterin adenylyltransferase (EC 2.7.7.75). Genes: mogA (BS1330_II0492, A0A0H3G6D8)
  molybdopterin + ATP + H(+) = adenylyl-molybdopterin + diphosphate [RHEA:31331]
Member: molybdopterin molybdotransferase (EC 2.10.1.1). Genes: moeA (BS1330_I1139, A0A0H3G7T7)
  adenylyl-molybdopterin + molybdate = Mo-molybdopterin + AMP + H(+) [RHEA:35047]
Other members. Genes: BS1330_I0040 (A0A0H3G4K8), moaD (BS1330_I0693, A0A0H3G621)
